DUMP biosynthesis in Chitinivibrio alkaliphilus ACht1

Class: Pyrimidine metabolism. Proteins placed by automatic annotation (unreviewed entries).

Sub-pathway: dUMP from dCTP
Step 1 of 1: dCTP deaminase (dUMP-forming) (EC 3.5.4.30). Genes: dcd (CALK_1831, U7D720)
  dCTP + 2 H2O = dUMP + NH4(+) + diphosphate [RHEA:19205]

Sub-pathway: dUMP from dCTP (dUTP route)
Step 2 of 2: dUTP diphosphatase (EC 3.6.1.23). Genes: dut (CALK_1816, U7D8D3)
  dUTP + H2O = dUMP + diphosphate + H(+) [RHEA:10248]
